Organism: Homo sapiens
Evidence: text mining, prediction, high-throughput screens or automatic expansion of pathway diagrams; not curated as such by hand

Text-mined or predicted regulation:
EGF (Pro-epidermal growth factor) acts on [this gene product] [BEL-Large-Corpus, REACH; PMID 17081983, 21886807, 23552693, 27824079]
CCL2 (C-C motif chemokine 2) acts on [this gene product] [REACH, RLIMS-P, Sparser; PMID 26490115, 27363897]
CSNK2A1 (Casein kinase II subunit alpha) acts on [this gene product] [Sparser; PMID 30610108, 31936446]
ENAH (Protein enabled homolog) acts on [this gene product] [REACH, Sparser; PMID 27824079, 28412099]
ARHGEF4 (Rho guanine nucleotide exchange factor 4) acts on [this gene product] [REACH; PMID 25518936]
ASPN (Asporin) acts on [this gene product] [REACH, Sparser; PMID 27705916]
F2 (Prothrombin) acts on [this gene product] [REACH; PMID 27363897]
HGF (Hepatocyte growth factor) acts on [this gene product] [REACH, Sparser; PMID 25518936]
HRG (Histidine-rich glycoprotein) acts on [this gene product] [REACH; PMID 28174229]
INSR (Insulin receptor) acts on [this gene product] [NetworKIN; PMID 17570479]
MAPK9 (Mitogen-activated protein kinase 9) acts on [this gene product] [NetworKIN; PMID 17570479]
PTPN12 (Tyrosine-protein phosphatase non-receptor type 12) acts on [this gene product] [REACH; PMID 19350555]
SLC9A1 (Sodium/hydrogen exchanger 1) acts on [this gene product] [REACH; PMID 23552693]
SORBS2 (Sorbin and SH3 domain-containing protein 2) acts on [this gene product] [Sparser; PMID 22952866]
WNT5A (Protein Wnt-5a) acts on [this gene product] [REACH, Sparser; PMID 31667337]
Transcription factors without a cited paper, each regulates transcription of [this gene product]: BHLHE40, ETV1 [JASPAR, ReMap, DoRothEA confidence C]; CEBPA, CTCF, EGR1, FOS, FOXP1, MITF, PRDM14, TFAP2C, ZNF263 [PAZAR, DoRothEA confidence D]; EBF1, EP300 [ENCODE-distal]; ETS1 [JASPAR, PAZAR, DoRothEA confidence C]; FOXK2 [ARACNe-GTEx, ReMap, DoRothEA confidence C]; FOXP2, HSF1, SREBF2, ZNF318 [ReMap, DoRothEA confidence D]
Phosphorylation at Thr24 by CSNK2A1 [Sparser; PMID 30610108, 31936446]
Phosphorylation at Ser113 by PRKD1 [REACH, Sparser; PMID 26490115]; CCL2 [Sparser; PMID 26490115]; GSK3B [PhosphoNetworks]; PAK2 [Reactome]
Phosphorylation at Ser117 by PRKCA [PhosphoNetworks]; PRKCH [PhosphoNetworks]; PRKCH [PhosphoNetworks]; RPS6KA2 [PhosphoNetworks]
Phosphorylation at Tyr141 by FGFR4 [PhosphoNetworks]; IGF1R [PhosphoNetworks]; STYK1 [PhosphoNetworks]
Phosphorylation at Thr145 by CDK5 [REACH; PMID 30570111]
Phosphorylation at Ser150 by BMPR1B [PhosphoNetworks]; CSNK1A1 [PhosphoNetworks]; SCYL2 [PhosphoNetworks]
Phosphorylation at Tyr154 by PTK2B [PhosphoNetworks]
Phosphorylation at Tyr178 by FGFR4 [PhosphoNetworks]; IGF1R [PhosphoNetworks]; STYK1 [PhosphoNetworks]
Phosphorylation at Thr182 by BMPR1B [PhosphoNetworks]; CSNK1A1 [PhosphoNetworks]; SCYL2 [PhosphoNetworks]
Phosphorylation at Tyr215 by FGFR4 [PhosphoNetworks]; IGF1R [PhosphoNetworks]; STYK1 [PhosphoNetworks]
Phosphorylation at Thr219 by CDK5 [REACH; PMID 30570111]
Phosphorylation at Ser261 by STYK1 [PhosphoNetworks]
Phosphorylation at Tyr297 by CSK [PhosphoNetworks]
Phosphorylation at Ser298 by PKD1 [REACH, Sparser; PMID 21680539]; CCL2 [Sparser; PMID 26490115]
Phosphorylation at Ser348 by PKD1 [REACH, Sparser; PMID 21680539]; CCL2 [Sparser; PMID 26490115]
Phosphorylation at Thr362 by AKT1 [PhosphoNetworks]; CAMK2D [PhosphoNetworks]; PAK4 [PhosphoNetworks]; PIM1 [PhosphoNetworks]; PRKACA [PhosphoNetworks]; RPS6KB1 [PhosphoNetworks]
Phosphorylation at Thr364 by MAPK3 [PhosphoNetworks]; MAPK1 [PhosphoNetworks]; GSK3B [PhosphoNetworks]; CDK3 [PhosphoNetworks]; CDK4 [PhosphoNetworks]; CDK5 [PhosphoNetworks]; CDK7 [PhosphoNetworks]; CDKL3 [PhosphoNetworks]; DYRK4 [PhosphoNetworks]
Phosphorylation at Ser368 by GSK3B [PhosphoNetworks]; CDK3 [PhosphoNetworks]; CDK4 [PhosphoNetworks]; CDK5 [PhosphoNetworks]; CDK7 [PhosphoNetworks]; CDKL3 [PhosphoNetworks]
Phosphorylation at Thr374 by STK38 [PhosphoNetworks]; WEE1 [PhosphoNetworks]
Phosphorylation at Ser380 by CAMK2D [PhosphoNetworks]; PAK4 [PhosphoNetworks]; PIM1 [PhosphoNetworks]; PRKACA [PhosphoNetworks]; RPS6KB1 [PhosphoNetworks]; DYRK4 [PhosphoNetworks]; WEE1 [PhosphoNetworks]
Phosphorylation at Ser381 by CDK3 [PhosphoNetworks]; CDK4 [PhosphoNetworks]; CDK5 [PhosphoNetworks]; CDK7 [PhosphoNetworks]; CDKL3 [PhosphoNetworks]; STK38L [PhosphoNetworks]
Phosphorylation at Tyr384 by FYN [PhosphoNetworks]; DDR2 [PhosphoNetworks]; FGFR2 [PhosphoNetworks]; YES1 [PhosphoNetworks]
Phosphorylation at Ser389 by PRKCH [PhosphoNetworks]; PRKCH [PhosphoNetworks]
Phosphorylation at Thr401 by CDK1 [KEA; PMID 17570479]; GSK3B [KEA; PMID 17570479]; MAPK9 [KEA; PMID 17570479]
Phosphorylation at Ser405 by GSK3B [KEA; PMID 17570479]; AKT1 [RLIMS-P; PMID 25247763]; CCL2 [Sparser; PMID 26490115]; EGF [REACH; PMID 21886807]; MAPK9 [KEA; PMID 17570479]
Phosphorylation at Tyr409 by PTK2B [PhosphoNetworks]; CSK [PhosphoNetworks]
Phosphorylation at Thr411 by EGF [BEL-Large-Corpus; PMID 17081983]
Phosphorylation at Tyr416 by DYRK4 [PhosphoNetworks]; FGFR2 [PhosphoNetworks]
Phosphorylation at Ser417 by EGF [BEL-Large-Corpus; PMID 17081983]; HRG [REACH; PMID 28174229]
Phosphorylation at Ser418 by CDK2 [KEA; PMID 17570479]; GSK3B [KEA; PMID 17570479]; CCL2 [Sparser; PMID 26490115]; EGF [BEL-Large-Corpus; PMID 17081983]; HRG [REACH; PMID 28174229]; MAPK9 [KEA; PMID 17570479]
Phosphorylation at Tyr421 by EGF [REACH; PMID 23552693, 27824079]; ENAH [REACH, Sparser; PMID 27824079, 28412099]; PTPN1 [REACH; PMID 27824079]; CCL2 [REACH, RLIMS-P; PMID 27363897]; ASPN [REACH, Sparser; PMID 27705916]; HGF [REACH, Sparser; PMID 25518936]; ARHGEF4 [REACH; PMID 25518936]; SLC9A1 [REACH; PMID 23552693]; NCK1 [REACH; PMID 23552693]; PTPN12 [REACH; PMID 19350555]; WNT5A [REACH, Sparser; PMID 31667337]; TNK2 [RLIMS-P; PMID 22952966]; SORBS2 [Sparser; PMID 22952866]; [this gene product] [Sparser; PMID 30568170]
Phosphorylation at Ser426 by EGF [BEL-Large-Corpus; PMID 17081983]
Phosphorylation at Tyr433 by FGFR1 [PhosphoNetworks]; FYN [PhosphoNetworks]; CSK [PhosphoNetworks]; DDR2 [PhosphoNetworks]; FGFR2 [PhosphoNetworks]; YES1 [PhosphoNetworks]; BMX [PhosphoNetworks]; FGR [PhosphoNetworks]; ZAP70 [PhosphoNetworks]
Phosphorylation at Tyr446 by CCL2 [REACH; PMID 27363897]; F2 [REACH; PMID 27363897]
Phosphorylation at Tyr449 by STYK1 [PhosphoNetworks]; LCK [PhosphoNetworks]
Phosphorylation at Tyr466 by INSR [KEA; PMID 17570479]
Phosphorylation at Tyr470 by FER [Sparser; PMID 29172953]; SYK [REACH; PMID 27758765]; IGF1R [KEA; PMID 17570479]; TNK2 [RLIMS-P; PMID 22952966]; SORBS2 [Sparser; PMID 22952866]; [this gene product] [Sparser; PMID 33614634]
Phosphorylation at Tyr486 by SYK [REACH; PMID 27758765]; SORBS2 [Sparser; PMID 22952866]
Phosphorylation at Tyr501 by FGFR1 [PhosphoNetworks]; WEE1 [PhosphoNetworks]
Phosphorylation at Tyr508 by STYK1 [PhosphoNetworks]; MAP2K4 [PhosphoNetworks]; MET [PhosphoNetworks]

Target: CTTN
Identifier: Q14247
Protein name: Src substrate cortactin